Photosynthesis > photophosphorylation > photosystem II > PS-II complex > component PsbW
Quercus lobata, MapMan bin assignment (PLAZA 5.0)

Identifier: 1.1.1.2.11
Parent bin: Photosynthesis > photophosphorylation > photosystem II > PS-II complex

Genes assigned to this bin (2):
- LOC115980102 (photosystem II reaction center W protein, chloroplastic-like)
- PSBW (photosystem II reaction center W)
